Thiamine diphosphate biosynthesis in Marinobacter manganoxydans MnI7-9

Class: Cofactor biosynthesis. Proteins placed by automatic annotation (unreviewed entries).

Sub-pathway: thiamine phosphate from 4-amino-2-methyl-5-diphosphomethylpyrimidine and 4-methyl-5-(2-phosphoethyl)-thiazole
Step 1 of 1: thiamine phosphate synthase (EC 2.5.1.3). Genes: thiE (KYE_11109, G6YTN0)
  2-(2-carboxy-4-methylthiazol-5-yl)ethyl phosphate + 4-amino-2-methyl-5-(diphosphooxymethyl)pyrimidine + 2 H(+) = thiamine phosphate + CO2 + diphosphate [RHEA:47848]
  4-methyl-5-(2-phosphooxyethyl)-thiazole + 4-amino-2-methyl-5-(diphosphooxymethyl)pyrimidine + H(+) = thiamine phosphate + diphosphate [RHEA:22328]
  2-[(2R,5Z)-2-carboxy-4-methylthiazol-5(2H)-ylidene]ethyl phosphate + 4-amino-2-methyl-5-(diphosphooxymethyl)pyrimidine + 2 H(+) = thiamine phosphate + CO2 + diphosphate [RHEA:47844]

Sub-pathway: thiamine diphosphate from thiamine phosphate
Step 1 of 1: thiamine-phosphate kinase (EC 2.7.4.16). Genes: thiL (KYE_04371, G6YPV9)
  thiamine phosphate + ATP = thiamine diphosphate + ADP [RHEA:15913]

Not placed at a step:
Member: tRNA uracil 4-sulfurtransferase (EC 2.8.1.4). Genes: thiI (KYE_10549, G6YTB8)
  [ThiI sulfur-carrier protein]-S-sulfanyl-L-cysteine + a uridine in tRNA + 2 reduced [2Fe-2S]-[ferredoxin] + ATP + H(+) = [ThiI sulfur-carrier protein]-L-cysteine + a 4-thiouridine in tRNA + 2 oxidized [2Fe-2S]-[ferredoxin] + AMP + diphosphate [RHEA:24176]
  [ThiS sulfur-carrier protein]-C-terminal Gly-Gly-AMP + S-sulfanyl-L-cysteinyl-[cysteine desulfurase] + AH2 = [ThiS sulfur-carrier protein]-C-terminal-Gly-aminoethanethioate + L-cysteinyl-[cysteine desulfurase] + A + AMP + 2 H(+) [RHEA:43340]
Member: phosphomethylpyrimidine synthase (EC 4.1.99.17). Genes: thiC (KYE_04571, G6YPZ9)
  5-amino-1-(5-phospho-beta-D-ribosyl)imidazole + S-adenosyl-L-methionine = 4-amino-2-methyl-5-(phosphooxymethyl)pyrimidine + CO + 5'-deoxyadenosine + formate + L-methionine + 3 H(+) [RHEA:24840]
Member: thiazole synthase (EC 2.8.1.10). Genes: thiG (KYE_11636, G6YTY5)
  [ThiS sulfur-carrier protein]-C-terminal-Gly-aminoethanethioate + 2-iminoacetate + 1-deoxy-D-xylulose 5-phosphate = [ThiS sulfur-carrier protein]-C-terminal Gly-Gly + 2-[(2R,5Z)-2-carboxy-4-methylthiazol-5(2H)-ylidene]ethyl phosphate + 2 H2O + H(+) [RHEA:26297]
Member: aminopyrimidine aminohydrolase (EC 3.5.99.2). Genes: KYE_08883 (G6YSD6)
  4-amino-5-aminomethyl-2-methylpyrimidine + H2O = 4-amino-5-hydroxymethyl-2-methylpyrimidine + NH4(+) [RHEA:31799]
  thiamine + H2O = 5-(2-hydroxyethyl)-4-methylthiazole + 4-amino-5-hydroxymethyl-2-methylpyrimidine + H(+) [RHEA:17509]
Other members. Genes: KYE_11104 (G6YTM9)
